A KEGG organism pathway
Organism: Abyssibius alkaniclasticus (Prokaryotes > Bacteria > Alphaproteobacteria > Abyssibius)
Derived from the reference map by orthology, which does not show that the pathway is active here.
Only part of this genome's gene assignments is listed here.

[Genes]
- petA (LGT41_0000290): ubiquinol-cytochrome c reductase iron-sulfur subunit [K00411; EC 7.1.1.8]
- rocF (LGT41_0000300): arginase [K01476; EC 3.5.3.1]

The pathway described above: Efferocytosis - Abyssibius alkaniclasticus
KEGG pathway aalk04148
Class: Cellular Processes > Transport and catabolism
